Cytoskeleton organisation > microtubular network > Kinesin microtubule-based motor protein activities > motor protein (Kinesin-14)
Setaria viridis, MapMan bin assignment (PLAZA 5.0)

Identifier: 20.1.3.12
Parent bin: Cytoskeleton organisation > microtubular network > Kinesin microtubule-based motor protein activities

Genes assigned to this bin (18):
LOC117838023, Sevir.2G000700, LOC117854027, LOC117855613, LOC117846883, LOC117864058, LOC117847348, LOC117834640, LOC117851588, LOC117848626, LOC117841902, LOC117856752, LOC117864344, LOC117837650, LOC117847400, LOC117857832, LOC117833563, LOC117848942
